Organism: Actinidia chinensis
Source: MapMan bin assignment (PLAZA 5.0)

Genes assigned to this bin (5):
Actinidia16735, Actinidia07502, Actinidia35398, Actinidia21345, Actinidia05016

MapMan bin: Solute transport > channels > VIC superfamily > voltage-gated potassium cation channel (TPK/KCO)
Identifier: 24.3.2.3
Parent bin: Solute transport > channels > VIC superfamily
